EMBL GEMs Salinicoccus alkaliphilus DSM 16010: Glyoxylate Metabolism
Organism: Salinicoccus alkaliphilus DSM 16010
3 reactions and 2 genes.
The model file names no subsystems; reactions are grouped by the subsystem or pathway that their identifiers have in BiGG, VMH, KEGG or MetaCyc, so a group may be only a fragment of its pathway.

1. Glycerate kinase, EC 2.7.1.31
   ATP + (R)-Glycerate => 3-Phospho-D-glycerate + ADP + H+  (cytosol)
   Genes: WP_072707180.1

2. Glycolate dehydrogenase (NAD), EC 1.1.1.79
   Glyoxylate + H+ + NADH => Glycolate + NAD+  (cytosol)
   Genes: WP_072710826.1

3. Glycolate dehydrogenase (NADP), EC 1.1.1.79
   Glyoxylate + H+ + NADPH => Glycolate + NADP+  (cytosol)
   Genes: WP_072710826.1

Genes: WP_072707180.1, WP_072710826.1